Vitamin B2 metabolism in Mobilicoccus massiliensis DSM 29065
Subsystem of AGORA2 Mobilicoccus massiliensis DSM 29065, a genome-scale metabolic model of Mobilicoccus massiliensis DSM 29065, version 2.01. It holds 11 reactions and 9 genes.
Reactions are grouped by the subsystem they have in other AGORA2 strains.

1. 3,4-Dihydroxy-2-butanone-4-phosphate synthase (DB4PS), EC 4.1.99.12
   D-ribulose 5-phosphate(2-) → 3,4-dihydroxy-2-butanone 4-phosphate + Formate + H+  (cytoplasm)
   Genes: BN1197_RS06960 or BN1197_RS13415

2. riboflavin synthase (RBFSa), EC 2.5.1.9
   4-(1-D-Ribitylamino)-5-aminouracil + 3,4-dihydroxy-2-butanone 4-phosphate → 6,7-Dimethyl-8-(1-D-ribityl)lumazine + 2 H2O + phosphate  (cytoplasm)
   Genes: BN1197_RS13420

3. riboflavin synthase (RBFSb), EC 2.5.1.9
   2 6,7-Dimethyl-8-(1-D-ribityl)lumazine → 4-(1-D-Ribitylamino)-5-aminouracil + Riboflavin  (cytoplasm)
   Genes: BN1197_RS13405

4. Riboflavin Kinase (RBFK), EC 2.7.1.26
   ATP + Riboflavin → ADP + FMN + H+  (cytoplasm)
   Genes: BN1197_RS09305

5. FMN Adenylyltransferase (FMNAT), EC 2.7.7.2
   ATP + FMN + H+ → FAD + Diphosphate  (cytoplasm)
   Genes: BN1197_RS09305

6. Ferroxidase (FERO), EC 1.16.3.1
   4 Fe2+ + 4 H+ + O2 → 4 Fe3+ + 2 H2O  (cytoplasm)
   Genes: BN1197_RS08425

7. GTP cyclohydrolase II (GTPCII), EC 3.5.4.25
   GTP + 3 H2O → 2,5-Diamino-6-hydroxy-4-(5-phosphoribosylamino)-pyrimidine + Formate + 2 H+ + Diphosphate  (cytoplasm)
   Genes: BN1197_RS06960 or BN1197_RS13415

8. diaminohydroxyphosphoribosylaminopyrimidine deaminase (DHPPDA), EC 3.5.4.26
   2,5-Diamino-6-hydroxy-4-(5-phosphoribosylamino)-pyrimidine + H2O + H+ → 5-Amino-6-(5-phosphoribosylamino)uracil + Ammonium  (cytoplasm)
   Genes: BN1197_RS13400

9. 5-amino-6-(5-phosphoribosylamino)uracil reductase (APRAUR), EC 1.1.1.193
   5-Amino-6-(5-phosphoribosylamino)uracil + H+ + NADPH → 5-Amino-6-(5-phosphoribitylamino)uracil + NADP+  (cytoplasm)
   Genes: BN1197_RS13400

10. GTP diphosphokinase (GTPDPK), EC 2.7.6.5
   ATP + GTP → AMP + Guanosine 3-diphosphate 5-triphosphate + H+  (cytoplasm)
   Genes: BN1197_RS14275

11. 5-Nucleotidase (dTMP) (NTD5_a), EC 3.1.3.35, 3.1.3.5, 3.1.3.89
   H2O + NMN → phosphate + N-Ribosylnicotinamide  (cytoplasm)
   Genes: BN1197_RS04740

Genes: BN1197_RS13400, BN1197_RS06960, BN1197_RS13415, BN1197_RS08425, BN1197_RS09305, BN1197_RS14275, BN1197_RS04740, BN1197_RS13420, BN1197_RS13405